Gsx2
Organism: Rattus norvegicus (translated from human by orthology)
Identifier: B6RGM2

Regulation collected from pathway and interaction resources:
Pax6 (Paired box protein Pax-6) represses transcription of Gsx2 [Pavlidis2021; PMID 26138486]
Binding partners, no direction known: Abl1 [DOMINO, SPIKE; PMID 17474147]; Grb2 [DOMINO, SPIKE; PMID 17474147]